S-adenosylmethioninamine biosynthesis in Saccharopolyspora terrae

Class: Amine and polyamine biosynthesis. Proteins placed by automatic annotation (unreviewed entries).

Sub-pathway: S-adenosylmethioninamine from S-adenosyl-L-methionine
Step 1 of 1: adenosylmethionine decarboxylase (EC 4.1.1.50). Genes: speD (E1181_30640, A0A4R4V1Z5)
  S-adenosyl-L-methionine + H(+) = S-adenosyl 3-(methylsulfanyl)propylamine + CO2 [RHEA:15981]
